Menaquinone biosynthesis in Hoylesella enoeca

Class: Quinol/quinone metabolism. Proteins placed by automatic annotation (unreviewed entries).

Sub-pathway: menaquinol from 1,4-dihydroxy-2-naphthoate
Step 1 of 2: 1,4-dihydroxy-2-naphthoate polyprenyltransferase (EC 2.5.1.74). Genes: menA (AS203_09335, A0A0S2KNT5)
  an all-trans-polyprenyl diphosphate + 1,4-dihydroxy-2-naphthoate + H(+) = a 2-demethylmenaquinol + CO2 + diphosphate [RHEA:26478]
Step 2 of 2: demethylmenaquinone methyltransferase (EC 2.1.1.163). Genes: menG (AS203_05245, A0A0S2KJR1)
  a 2-demethylmenaquinol + S-adenosyl-L-methionine = a menaquinol + S-adenosyl-L-homocysteine + H(+) [RHEA:42640]

Not placed at a step:
Member: 2-succinyl-5-enolpyruvyl-6-hydroxy-3-cyclohexene-1-carboxylic-acid synthase (EC 2.2.1.9). Genes: menD (AS203_07055, A0A0S2KLC1)
  isochorismate + 2-oxoglutarate + H(+) = 5-enolpyruvoyl-6-hydroxy-2-succinyl-cyclohex-3-ene-1-carboxylate + CO2 [RHEA:25593]
Member: 1,4-dihydroxy-2-naphthoyl-CoA synthase (EC 4.1.3.36). Genes: menB (AS203_07050, A0A0S2KL92)
  2-succinylbenzoyl-CoA + H(+) = 1,4-dihydroxy-2-naphthoyl-CoA + H2O [RHEA:26562]
